# RNA processing > RNA decay > deadenylation-dependent mechanism > mRNA deadenylation > CCR4-NOT complex > NOT2 component

Organism: Ostreococcus lucimarinus
Source: MapMan bin assignment (Mercator4 X4, Ensembl Plants 39)

Genes assigned to this bin (1):
- OSTLU_8137 (hypothetical protein)

Identifier: 16.8.3.1.2.4
Parent bin: RNA processing > RNA decay > deadenylation-dependent mechanism > mRNA deadenylation > CCR4-NOT complex
